Vesicle trafficking > exocytic trafficking > exocytosis regulation
Physcomitrium patens, MapMan bin assignment (PLAZA 5.0)

Identifier: 22.5.2
Parent bin: Vesicle trafficking > exocytic trafficking
Child terms with annotated genes: Vesicle trafficking > exocytic trafficking > exocytosis regulation > Exocyst-associated SCD complex (5); Vesicle trafficking > exocytic trafficking > exocytosis regulation > regulatory protein (SCAMP) (5); Vesicle trafficking > exocytic trafficking > exocytosis regulation > regulatory protein (NERD1) (4)

Vesicle trafficking > exocytic trafficking > exocytosis regulation > Exocyst-associated SCD complex (5):
Pp3c22_21255 LOC112295976 LOC112272711 Pp3c22_21290 LOC112278026

Vesicle trafficking > exocytic trafficking > exocytosis regulation > regulatory protein (SCAMP) (5):
- LOC112277118 (secretory carrier-associated membrane protein 2)
- LOC112278679 (secretory carrier-associated membrane protein)
- LOC112282458 (secretory carrier-associated membrane protein 2)
- LOC112287412 (secretory carrier-associated membrane protein 1)
- LOC112289903 (secretory carrier-associated membrane protein 1)

Vesicle trafficking > exocytic trafficking > exocytosis regulation > regulatory protein (NERD1) (4):
- LOC112279189 (uncharacterized LOC112279189)
- LOC112288884 (uncharacterized LOC112288884)
- Pp3c2_36750
- Pp3c2_36751
